Fe-Mo cofactor biosynthesis in Peterkaempfera bronchialis

Class: Cofactor biosynthesis. Proteins placed by automatic annotation (unreviewed entries).

Other members. Genes: C7M71_018910 (A0A345SZM0)
